Pathway: Terpenoid backbone biosynthesis - Pseudoglutamicibacter albus
KEGG pathway palu00900
Organism: Pseudoglutamicibacter albus (Prokaryotes > Bacteria > Actinomycetota > Pseudoglutamicibacter)
Derived from the reference map by orthology, which does not show that the pathway is active here.
Only part of this genome's gene assignments is listed here.
Class: Metabolism > Metabolism of terpenoids and polyketides

[C5 isoprenoid biosynthesis, non-mevalonate pathway (module M00096, partly present)]
Step 1: D-Glyceraldehyde 3-phosphate + Pyruvate <=> 1-Deoxy-D-xylulose 5-phosphate. Pyruvate + D-Glyceraldehyde 3-phosphate <=> 1-Deoxy-D-xylulose 5-phosphate + CO2 (R05636, EC 2.2.1.7). Catalysed by 1-deoxy-D-xylulose-5-phosphate synthase: dxs (CJ193_008860).
Step 2: 1-Deoxy-D-xylulose 5-phosphate => 2-C-Methyl-D-erythritol 4-phosphate. Reaction R05688.
Step 3: 2-C-Methyl-D-erythritol 4-phosphate => 4-(Cytidine 5'-diphospho)-2-C-methyl-D-erythritol. 2-C-Methyl-D-erythritol 4-phosphate + CTP <=> 4-(Cytidine 5'-diphospho)-2-C-methyl-D-erythritol + Diphosphate (R05633, EC 2.7.7.60). Catalysed by 2-C-methyl-D-erythritol 4-phosphate cytidylyltransferase: ispD (CJ193_003420).
Step 4: 4-(Cytidine 5'-diphospho)-2-C-methyl-D-erythritol => 2-Phospho-4-(cytidine 5'-diphospho)-2-C-methyl-D-erythritol. 4-(Cytidine 5'-diphospho)-2-C-methyl-D-erythritol + ATP <=> 2-Phospho-4-(cytidine 5'-diphospho)-2-C-methyl-D-erythritol + ADP (R05634, EC 2.7.1.148). Catalysed by 4-diphosphocytidyl-2-C-methyl-D-erythritol kinase: CJ193_002810.
Step 5: 2-Phospho-4-(cytidine 5'-diphospho)-2-C-methyl-D-erythritol => 2-C-Methyl-D-erythritol 2,4-cyclodiphosphate. 2-Phospho-4-(cytidine 5'-diphospho)-2-C-methyl-D-erythritol <=> 2-C-Methyl-D-erythritol 2,4-cyclodiphosphate + CMP (R05637, EC 4.6.1.12). Catalysed by 2-C-methyl-D-erythritol 2,4-cyclodiphosphate synthase: ispF (CJ193_003415).
Step 6: 2-C-Methyl-D-erythritol 2,4-cyclodiphosphate => 1-Hydroxy-2-methyl-2-butenyl 4-diphosphate. 2-C-Methyl-D-erythritol 2,4-cyclodiphosphate + 2 Reduced ferredoxin <=> 1-Hydroxy-2-methyl-2-butenyl 4-diphosphate + H2O + 2 Oxidized ferredoxin (R08689, EC 1.17.7.1). Catalysed by (E)-4-hydroxy-3-methylbut-2-enyl-diphosphate synthase: ispG (CJ193_002420). Alternatively: 1-Hydroxy-2-methyl-2-butenyl 4-diphosphate + H2O + Oxidized flavodoxin <=> 2-C-Methyl-D-erythritol 2,4-cyclodiphosphate + Reduced flavodoxin (R10859, EC 1.17.7.3). Catalysed by (E)-4-hydroxy-3-methylbut-2-enyl-diphosphate synthase: ispG.
Step 7: 1-Hydroxy-2-methyl-2-butenyl 4-diphosphate => Isopentenyl diphosphate. Reaction R05884.
Step 8: Isopentenyl diphosphate <=> Dimethylallyl diphosphate. Reaction R01123.

[Further reactions]
* Acetyl-CoA <=> Acetoacetyl-CoA. 2 Acetyl-CoA <=> CoA + Acetoacetyl-CoA (R00238, EC 2.3.1.9). Catalysed by acetyl-CoA C-acetyltransferase: CJ193_001155.
* 2-cis,6-trans-Farnesyl diphosphate => trans,polycis-Polyprenyl diphosphate. 2-cis,6-trans-Farnesyl diphosphate + n Isopentenyl diphosphate <=> n Diphosphate + trans,polycis-Polyprenyl diphosphate (R09731, EC 2.5.1.88). Catalysed by trans,polycis-polyprenyl diphosphate synthase: CJ193_000905.
